Starch and sucrose metabolism in Chryseobacterium aquaticum KCTC 12483
Subsystem of EMBL GEMs Chryseobacterium aquaticum KCTC 12483, a genome-scale metabolic model of Chryseobacterium aquaticum KCTC 12483. It holds 3 reactions and 4 genes.
The model file names no subsystems; reactions are grouped by the subsystem or pathway that their identifiers have in BiGG, VMH, KEGG or MetaCyc, so a group may be only a fragment of its pathway.

1. Beta-glucosidase, EC 3.2.1.74
   H2O + Cellobiose => 2 D-Glucose  (cytosol)
   Genes: WP_056015473.1 or WP_056015523.1

2. Alpha glucosidase, EC 3.2.1.20
   H2O + Maltose => 2 D-Glucose  (cytosol)
   Genes: WP_056013612.1

3. Alpha,alpha-trehalase, EC 3.2.1.28
   H2O + Trehalose => 2 D-Glucose  (extracellular space)
   Genes: WP_056012591.1